Propanoate metabolism - Legionella lytica
KEGG pathway lly00640
Organism: Legionella lytica (Prokaryotes > Bacteria > other Gammaproteobacteria > Legionella)
Projected from a reference pathway through KEGG orthologs, so not all of it need apply to this organism.
Class: Metabolism > Carbohydrate metabolism

Reactions:
* Propenoyl-CoA <=> 3-Hydroxypropionyl-CoA. 3-Hydroxypropionyl-CoA <=> Propenoyl-CoA + H2O (R03045, EC 4.2.1.17). Catalysed by 3-hydroxyacyl-CoA dehydrogenase / enoyl-CoA hydratase / 3-hydroxybutyryl-CoA epimerase: J2N86_07690.
* 3-Oxopropanoate => Acetyl-CoA. 3-Oxopropanoate + CoA + NAD+ <=> Acetyl-CoA + CO2 + NADH + H+ (R00705, EC 1.2.1.18, 1.2.1.27). Catalysed by malonate-semialdehyde dehydrogenase (acetylating) / methylmalonate-semialdehyde dehydrogenase: J2N86_12830.
* 3-Oxopropanoate => Acetyl-CoA. 3-Oxopropanoate + CoA + NADP+ <=> Acetyl-CoA + CO2 + NADPH + H+ (R00706, EC 1.2.1.18). Catalysed by malonate-semialdehyde dehydrogenase (acetylating) / methylmalonate-semialdehyde dehydrogenase: J2N86_12830.
* Oxaloacetate + Propanoyl-CoA <=> 2-Methylcitrate. 2-Methylcitrate + CoA <=> Propanoyl-CoA + Oxaloacetate + H2O (R00931, EC 2.3.3.5). Catalysed by 2-methylcitrate synthase: prpC (J2N86_09100).
* 2-Methylcitrate => (Z)-But-2-ene-1,2,3-tricarboxylate. 2-Methylcitrate <=> (Z)-But-2-ene-1,2,3-tricarboxylate + H2O (R04424, EC 4.2.1.79). Catalysed by 2-methylcitrate dehydratase: J2N86_09095.
* (Z)-But-2-ene-1,2,3-tricarboxylate <=> (2S,3R)-3-Hydroxybutane-1,2,3-tricarboxylate. (2S,3R)-3-Hydroxybutane-1,2,3-tricarboxylate <=> (Z)-But-2-ene-1,2,3-tricarboxylate + H2O (R04425, EC 4.2.1.99). Catalysed by aconitate hydratase A / 2-methylisocitrate dehydratase: acnA (J2N86_08970).
* (2S,3R)-3-Hydroxybutane-1,2,3-tricarboxylate <=> Succinate. (2S,3R)-3-Hydroxybutane-1,2,3-tricarboxylate <=> Pyruvate + Succinate (R00409, EC 4.1.3.30). Catalysed by methylisocitrate lyase: prpB (J2N86_09105).
* Propanoyl-CoA <=> Propionyladenylate. Propionyladenylate + CoA <=> AMP + Propanoyl-CoA (R00926, EC 6.2.1.1). Catalysed by acetyl-CoA synthetase: acs (J2N86_12840).
* Propionyladenylate <=> Propanoate. ATP + Propanoate <=> Diphosphate + Propionyladenylate (R01354, EC 6.2.1.1). Catalysed by acetyl-CoA synthetase: acs.
* Propanoyl phosphate <=> Propanoyl-CoA. Propanoyl-CoA + Orthophosphate <=> Propanoyl phosphate + CoA (R00921, EC 2.3.1.8). Catalysed by phosphate acetyltransferase: J2N86_08995.
* Thiamin diphosphate + 2-Oxobutanoate => 2-(alpha-Hydroxypropyl)thiamine diphosphate. 2-Oxobutanoate + Thiamin diphosphate <=> 2-(alpha-Hydroxypropyl)thiamine diphosphate + CO2 (R10996, EC 1.2.4.4). Catalysed by 2-oxoisovalerate dehydrogenase E1 component subunit alpha: pdhA (J2N86_07850); 2-oxoisovalerate dehydrogenase E1 component subunit beta: J2N86_07845; 2-oxoisovalerate dehydrogenase E1 component: J2N86_04895.
* 2-(alpha-Hydroxypropyl)thiamine diphosphate + Enzyme N6-(lipoyl)lysine <=> Enzyme N6-(S-propyldihydrolipoyl)lysine + Thiamin diphosphate (R10997, EC 1.2.4.4). Catalysed by 2-oxoisovalerate dehydrogenase E1 component subunit alpha: pdhA; 2-oxoisovalerate dehydrogenase E1 component subunit beta: J2N86_07845; 2-oxoisovalerate dehydrogenase E1 component: J2N86_04895.
* Enzyme N6-(S-propyldihydrolipoyl)lysine => Enzyme N6-(dihydrolipoyl)lysine + Propanoyl-CoA. Propanoyl-CoA + Enzyme N6-(dihydrolipoyl)lysine <=> CoA + Enzyme N6-(S-propyldihydrolipoyl)lysine (R10998, EC 2.3.1.168). Catalysed by 2-oxoisovalerate dehydrogenase E2 component (dihydrolipoyl transacylase): J2N86_07840.
* Enzyme N6-(dihydrolipoyl)lysine => Enzyme N6-(lipoyl)lysine. Enzyme N6-(dihydrolipoyl)lysine + NAD+ <=> Enzyme N6-(lipoyl)lysine + NADH + H+ (R07618, EC 1.8.1.4). Catalysed by dihydrolipoyl dehydrogenase: lpdA (J2N86_08080).
* Propanoate <=> Propanoyl phosphate. ATP + Propanoate <=> ADP + Propanoyl phosphate (R01353, EC 2.7.2.1). Catalysed by acetate kinase: J2N86_08990.
* Acetyl-CoA => Malonyl-CoA. ATP + Acetyl-CoA + HCO3- <=> ADP + Orthophosphate + Malonyl-CoA (R00742, EC 6.4.1.2). Catalysed by acetyl-CoA carboxylase, biotin carboxylase subunit: accC (J2N86_02380); acetyl-CoA carboxylase carboxyl transferase subunit alpha: J2N86_06235; acetyl-CoA carboxylase carboxyl transferase subunit beta: J2N86_07230; acetyl-CoA carboxylase biotin carboxyl carrier protein: J2N86_02385.
* (S)-Methylmalonate semialdehyde => Propanoyl-CoA. (S)-Methylmalonate semialdehyde + CoA + NAD+ <=> Propanoyl-CoA + CO2 + NADH + H+ (R00935, EC 1.2.1.27). Catalysed by malonate-semialdehyde dehydrogenase (acetylating) / methylmalonate-semialdehyde dehydrogenase: J2N86_12830.
* Succinate <=> Succinyl-CoA. ATP + Succinate + CoA <=> ADP + Orthophosphate + Succinyl-CoA (R00405, EC 6.2.1.5). Catalysed by succinyl-CoA synthetase alpha subunit: sucD (J2N86_03280); succinyl-CoA synthetase beta subunit: sucC (J2N86_03275).

Compounds on the reference map, across all species:
Acetyl-CoA; Succinate; Thiamin diphosphate; Malonyl-CoA; Succinyl-CoA; beta-Alanine; Propanoyl-CoA; 2-Oxobutanoate; Glycerone phosphate; Propanoate; (S)-Lactate; 3-Oxopropanoate; (S)-Lactaldehyde; Propanal; Acrylic acid; Methylglyoxal; Propane-1,2-diol; (S)-Methylmalonyl-CoA; Propynoate; Lactoyl-CoA; Propenoyl-CoA; 3-Hydroxypropanoate; (R)-Methylmalonyl-CoA; Methylmalonate; 2-Methylcitrate; beta-Alanyl-CoA; Propanoyl phosphate; (Z)-But-2-ene-1,2,3-tricarboxylate; (2S,3R)-3-Hydroxybutane-1,2,3-tricarboxylate; Hydroxyacetone; 3-Hydroxypropionyl-CoA; Propane-1-ol; Propionyladenylate; 2-Hydroxybutanoic acid; 3-Oxopropionyl-CoA; (S)-Methylmalonate semialdehyde; Enzyme N6-(lipoyl)lysine; Enzyme N6-(dihydrolipoyl)lysine; 2-(alpha-Hydroxypropyl)thiamine diphosphate; Enzyme N6-(S-propyldihydrolipoyl)lysine; 2-Methyl-trans-aconitate

Modules complete in this genome:
* Methylcitrate cycle (M00982)

Related pathways:
* Glycolysis / Gluconeogenesis; Citrate cycle (TCA cycle); Glycine, serine and threonine metabolism; Cysteine and methionine metabolism; Valine, leucine and isoleucine degradation; beta-Alanine metabolism; Pyruvate metabolism; Pantothenate and CoA biosynthesis
